# One carbon pool by folate - Candidatus Nanohalococcus occultus
KEGG pathway nocc00670
Organism: Candidatus Nanohalococcus occultus (Prokaryotes > Archaea > Nanohalarchaeota > Nanohalococcus)
Derived from the reference map by orthology, which does not show that the pathway is active here.
Only part of this genome's gene assignments is listed here.
Class: Metabolism > Metabolism of cofactors and vitamins

## C1-unit interconversion, prokaryotes (module M00140, partly present)
Step 1: Tetrahydrofolate <=> 5,10-Methylenetetrahydrofolate. 5,10-Methylenetetrahydrofolate + Glycine + H2O <=> Tetrahydrofolate + L-Serine (R00945, EC 2.1.2.1). Catalysed by glycine hydroxymethyltransferase: glyA (SVXNc_0154).
Step 2: 5,10-Methylenetetrahydrofolate <=> 5,10-Methenyltetrahydrofolate. 5,10-Methylenetetrahydrofolate + NADP+ <=> 5,10-Methenyltetrahydrofolate + NADPH (R01220, EC 1.5.1.5). Catalysed by methylenetetrahydrofolate dehydrogenase (NADP+) / methenyltetrahydrofolate cyclohydrolase: folD (SVXNc_1072).
Step 3: 5,10-Methenyltetrahydrofolate <=> 10-Formyltetrahydrofolate. 5,10-Methenyltetrahydrofolate + H2O <=> 10-Formyltetrahydrofolate + H+ (R01655, EC 3.5.4.9). Catalysed by methylenetetrahydrofolate dehydrogenase (NADP+) / methenyltetrahydrofolate cyclohydrolase: folD.
Step 4: 10-Formyltetrahydrofolate <=> Tetrahydrofolate. Reaction R00943.

## Further reactions
5,10-Methylenetetrahydrofolate <=> Dihydrofolate. dUMP + 5,10-Methylenetetrahydrofolate <=> Dihydrofolate + dTMP (R02101, EC 2.1.1.45). Catalysed by thymidylate synthase: thyA (SVXNc_0152).
Dihydrofolate <=> Tetrahydrofolate. Tetrahydrofolate + NAD+ <=> Dihydrofolate + NADH + H+ (R00936, EC 1.5.1.3). Catalysed by dihydrofolate reductase: folA (SVXNc_0151).
Dihydrofolate <=> Tetrahydrofolate. Tetrahydrofolate + NADP+ <=> Dihydrofolate + NADPH + H+ (R00939, EC 1.5.1.3). Catalysed by dihydrofolate reductase: folA.
Folate => Tetrahydrofolate. Tetrahydrofolate + 2 NAD+ <=> Folate + 2 NADH + 2 H+ (R00937, EC 1.5.1.3). Catalysed by dihydrofolate reductase: folA.
Folate => Tetrahydrofolate. Tetrahydrofolate + 2 NADP+ <=> Folate + 2 NADPH + 2 H+ (R00940, EC 1.5.1.3). Catalysed by dihydrofolate reductase: folA.
Folate <=> Dihydrofolate. Dihydrofolate + NAD+ <=> Folate + NADH + H+ (R02235, EC 1.5.1.3). Catalysed by dihydrofolate reductase: folA.
Folate <=> Dihydrofolate. Dihydrofolate + NADP+ <=> Folate + NADPH + H+ (R02236, EC 1.5.1.3). Catalysed by dihydrofolate reductase: folA.

## Other genes on the map
lpd (SVXNc_0064): dihydrolipoyl dehydrogenase [K00382; EC 1.8.1.4]
